DNA replication in Micromonospora inositola

Class: Genetic information processing. Proteins placed by automatic annotation (unreviewed entries).

Member: ribonucleoside-diphosphate reductase (EC 1.17.4.1). Genes: GA0070613_1641 (A0A1C5HPQ0), GA0070613_1642 (A0A1C5HPQ3)
  a 2'-deoxyribonucleoside 5'-diphosphate + [thioredoxin]-disulfide + H2O = a ribonucleoside 5'-diphosphate + [thioredoxin]-dithiol [RHEA:23252]
